Organism: Populus alba x Populus glandulosa

Ligands in cell-cell communication lists:
1. Pag.B12G001249.1.v3.1: listed by PlantPhoneDB; from orthologs

Receptor: Pag.B19G000655.4.v3.1